Ogdhl
Organism: Rattus norvegicus (translated from human by orthology)
Evidence: text mining, prediction, high-throughput screens or automatic expansion of pathway diagrams; not curated as such by hand
Identifier: A0A8L2QEC5

Text-mined or predicted regulation:
1. Transcription factors without a cited paper, each regulates transcription of Ogdhl: A0A8I5ZMQ8, A6IHU9, E2f4, Egr1, Foxa1, Gata3, Hnf4a, Tfap2c [PAZAR, DoRothEA confidence D]; Fos [JASPAR, PAZAR, DoRothEA confidence C]